Organism: Ananas comosus
Source: PlantRegMap
Method: promoter scan with the factor's binding motif, no further support

Genes with the motif in their promoter (346):
Aco008820, Aco018867, Aco013048, Aco002545, Aco009623, Aco013430, Aco002686, Aco008619, Aco019553, Aco016677, Aco005668, Aco028725, Aco011208, Aco020903, Aco024254, Aco017010, Aco025170, Aco001976, Aco005285, Aco028152, Aco019811, Aco004372, Aco011158, Aco013370, Aco009225,
Aco022100, Aco007342, Aco013128, Aco017729, Aco021538, Aco005792, Aco001011, Aco007105, Aco009325, Aco018363, Aco012736, Aco011409, Aco031180, Aco012261, Aco002182, Aco006566, Aco015735, Aco000180, Aco005605, Aco013162, Aco023417, Aco015458, Aco016757, Aco015418, Aco002587,
Aco004753, Aco005610, Aco011788, Aco014723, Aco009332, Aco029907, Aco013165, Aco025279, Aco016356, Aco004169, Aco004014, Aco001548, Aco003926, Aco029672, Aco008916, Aco007204, Aco017735, Aco016071, Aco008539, Aco000966, Aco001179, Aco030217, Aco003564, Aco007946, Aco004005,
Aco022706, Aco015195, Aco015878, Aco008417, Aco004562, Aco009055, Aco001671, Aco005246, Aco005861, Aco021537, Aco018124, Aco009278, Aco006896, Aco013842, Aco007567, Aco018208, Aco031617, Aco024309, Aco008569, Aco000812, Aco011122, Aco016070, Aco000852, Aco027657, Aco003798,
Aco011976, Aco000340, Aco015468, Aco011178, Aco013536, Aco005711, Aco002582, Aco007542, Aco022343, Aco004997, Aco009329, Aco006357, Aco007067, Aco004553, Aco019521, Aco005152, Aco024445, Aco010653, Aco014276, Aco010890, Aco005573, Aco012881, Aco009880, Aco006006, Aco019288,
Aco013460, Aco018440, Aco003552, Aco008701, Aco002547, Aco002305, Aco011146, Aco009387, Aco008108, Aco018843, Aco016611, Aco023560, Aco007595, Aco009398, Aco022417, Aco019592, Aco009368, Aco014495, Aco004337, Aco004585, Aco018515, Aco009987, Aco007738, Aco013153, Aco019820,
Aco013049, Aco020429, Aco016067, Aco007814, Aco005132, Aco009361, Aco003088, Aco007537, Aco007447, Aco000397, Aco018534, Aco023421, Aco003511, Aco006817, Aco014826, Aco012688, Aco004157, Aco001489, Aco000982, Aco031390, Aco011215, Aco003958, Aco018388, Aco012217, Aco023383,
Aco014279, Aco010231, Aco006553, Aco007677, Aco000185, Aco007490, Aco010789, Aco000478, Aco016068, Aco007811, Aco007183, Aco018392, Aco010920, Aco016662, Aco024465, Aco003333, Aco006790, Aco010875, Aco004170, Aco016647, Aco010350, Aco004184, Aco002684, Aco026314, Aco003962,
Aco008312, Aco016877, Aco021358, Aco005087, Aco019318, Aco029016, Aco025302, Aco005915, Aco001768, Aco027513, Aco025587, Aco009247, Aco001308, Aco014893, Aco000277, Aco005306, Aco017552, Aco012423, Aco021551, Aco023142, Aco025561, Aco023795, Aco004876, Aco031071, Aco030138,
Aco030701, Aco024635, Aco009248, Aco008632, Aco005975, Aco011098, Aco027755, Aco013734, Aco024446, Aco021541, Aco022168, Aco020092, Aco015298, Aco027500, Aco013453, Aco008970, Aco019696, Aco013390, Aco009224, Aco021293, Aco023079, Aco018344, Aco006524, Aco003536, Aco005411,
Aco004252, Aco002184, Aco009192, Aco005550, Aco012025, Aco031605, Aco012721, Aco014816, Aco026589, Aco004462, Aco010510, Aco001423, Aco026527, Aco017705, Aco006647, Aco006021, Aco028012, Aco014573, Aco007868, Aco011939, Aco000671, Aco022855, Aco011751, Aco013947, Aco029812,
Aco002683, Aco007194, Aco006109, Aco020595, Aco027204, Aco020499, Aco007055, Aco015107, Aco029407, Aco030801, Aco026216, Aco018084, Aco005242, Aco025175, Aco022236, Aco005627, Aco005657, Aco015758, Aco003548, Aco007187, Aco004770, Aco023125, Aco003792, Aco007626, Aco007797,
Aco014380, Aco004112, Aco017469, Aco002659, Aco019766, Aco026202, Aco009433, Aco006181, Aco009057, Aco000421, Aco018514, Aco004861, Aco015216, Aco012865, Aco002326, Aco006484, Aco000056, Aco017386, Aco004418, Aco016521, Aco030583, Aco015255, Aco008424, Aco018129, Aco022750,
Aco003915, Aco015906, Aco006441, Aco008862, Aco029550, Aco004488, Aco025123, Aco011754, Aco005153, Aco009287, Aco031379, Aco001108, Aco017400, Aco019053, Aco028133, Aco008650, Aco001455, Aco019823, Aco007522, Aco018172, Aco013333

Regulon: Aco001141 targets
